A KEGG organism pathway
Organism: Bombus affinis (rusty patched bumble bee) (Eukaryotes > Animals > Insects > Hymenoptera)
The steps and any description are KEGG's general ones. This genome's genes are matched to them by orthology.

## Interactions and regulation (reference wiring, genes placed by orthology)
Key: -> activation, -| inhibition, => induced expression, =| repressed expression, --- binding, -+- dissociation, ..> indirect effect, -/- lost interaction, ... state change.
126920678 [GNBP3] -> 126915462 [MODSP]
126922792 [PGRP]/126926317 [PGRP] -> 126915462 [MODSP]
126922792 [PGRP]/126926317 [PGRP] --- 126914525 [GNBP1]
126914525 [GNBP1] -> 126915462 [MODSP]
spz group (spz, spz5, 126917086 [SPZ], 126924780 [SPZ], 126928957 [SPZ]) -> Tl group (Tl, Toll-7, Tollo, Toll-6, 126913875 [TL])
Tl group -> Myd88
tub --- Myd88; pll
pll -> cact (phosphorylation)
cact --- Dl
slmb -> cact (ubiquitination)
Dl -> 126915922 [DEF]
Duox -> Hydrogen peroxide
Mekk1 -> lic (phosphorylation)
lic -> 126924699 [P38] (phosphorylation)
126924699 [P38] -> Atf-2 (phosphorylation)
eff --- Uev1A; Diap2
Uev1A --- 126924714 [UBE2N]
Diap2 --- 126924714 [UBE2N]
Diap2 --- Imd; Dredd (ubiquitination)
Dredd -> Imd
Dredd --- Fadd
Imd -> 126922138 [MAP3K7]
126922138 [MAP3K7] -> 126916776 [MAP2K7] (phosphorylation)
126922138 [MAP3K7] --- Tab2
126916776 [MAP2K7] -> bsk (phosphorylation)
Fadd --- Imd
126922290 [PIRK] -| 126917166 [PGRP-LC]; Imd
126917166 [PGRP-LC] -> Imd
IKKbeta -> Rel (phosphorylation)
casp -| Rel
Rel -> 126922290 [PIRK]

## Genes
126920678: beta-1,3-glucan-binding protein 1-like [K20692]
126914525: beta-1,3-glucan-binding protein-like [K20697]
126922792: LOW QUALITY PROTEIN: peptidoglycan recognition protein 3-like [K01446]
126926317: peptidoglycan-recognition protein 2-like [K01446]
126915462: modular serine protease-like [K20674; EC 3.4.21.-]
126917086: protein spaetzle-like isoform X1 [K20694]
spz (126921140): uncharacterized protein LOC126921140 [K20694]
spz5 (126921375): protein spaetzle 5 isoform X1 [K20694]
126924780: protein spaetzle-like [K20694]
126928957: protein spaetzle-like [K20694]
126913875: toll-like receptor Tollo [K18809]
Tl (126913994): protein toll [K18809]
Toll-7 (126918518): toll-like receptor 7 [K18809]
Tollo (126928907): toll-like receptor Tollo [K18809]
Toll-6 (126928908): toll-like receptor 6 [K18809]
Myd88 (126915996): myeloid differentiation primary response protein MyD88 [K04729]
tub (126925196): uncharacterized protein LOC126925196 [K04733; EC 2.7.11.1]
pll (126921366): serine/threonine-protein kinase pelle [K04730; EC 2.7.11.1]
cact (126914408): NF-kappa-B inhibitor cactus [K04734]
Dl (126914274): embryonic polarity protein dorsal-like isoform X1 [K09254]
slmb (126924173): beta-TrCP isoform X1 [K03362]
126915922: defensin [K20668]
126917166: peptidoglycan-recognition protein LC-like [K24075]
126922290: uncharacterized protein LOC126922290 [K20701]
eff (126914164): ubiquitin-conjugating enzyme E2-17 kDa [K06689; EC 2.3.2.23]
Diap2 (126919237): baculoviral IAP repeat-containing protein 7-A isoform X1 [K16060]
Uev1A (126927246): ubiquitin-conjugating enzyme E2 variant 2 isoform X1 [K10704]
126924714: ubiquitin-conjugating enzyme E2 N [K10580; EC 2.3.2.23]
Imd (126921831): protein immune deficiency isoform X1 [K20699]
Fadd (126913931): fas-associated death domain protein [K02373]
Dredd (126915901): caspase-8-like [K04398; EC 3.4.22.61]
126922138: mitogen-activated protein kinase kinase kinase 7-like [K04427; EC 2.7.11.25]
Tab2 (126923182): TGF-beta-activated kinase 1 and MAP3K7-binding protein 2-like isoform X1 [K04404]
Mekk1 (126928997): mitogen-activated protein kinase kinase kinase 4 [K04428; EC 2.7.11.25]
lic (126923194): dual specificity mitogen-activated protein kinase kinase 3 isoform X1 [K04432; EC 2.7.12.2]
126924699: mitogen-activated protein kinase p38b-like isoform X1 [K04441; EC 2.7.11.24]
Atf-2 (126922707): cyclic AMP-dependent transcription factor ATF-2 isoform X1 [K04450]
Duox (126916062): dual oxidase isoform X1 [K13411; EC 1.6.3.1, 1.11.1.-]
126916776: dual specificity mitogen-activated protein kinase kinase hemipterous-like [K04431; EC 2.7.12.2]
bsk (126916289): uncharacterized protein LOC126916289 isoform X1 [K04440; EC 2.7.11.24]
Jra (126920213): transcription factor Jun [K04448]
kay (126921623): transcription factor kayak isoform X1 [K09031]
IKKbeta (126918287): inhibitor of nuclear factor kappa-B kinase subunit beta-like [K07209; EC 2.7.11.10]
126914137: ankyrin-2-like isoform X1 [K09255]
126914186: ankyrin-2-like isoform X1 [K09255]
Rel (126921359): nuclear factor NF-kappa-B p100 subunit isoform X1 [K02580]
casp (126919735): FAS-associated factor 1 isoform X1 [K20703]

This pathway is Toll and Imd signaling pathway - Bombus affinis (rusty patched bumble bee).
KEGG pathway baff04624
Class: Organismal Systems > Immune system
